ANXA1
Organism: Equus caballus
Protein name: Annexin A1

Ligands in cell-cell communication lists:
1. CEMIP: listed by ConnectomeDB2025; inferred from the human pair; PMID 33473125